Pathway: Toll-like receptor signaling pathway - Tinamus guttatus (white-throated tinamou)
KEGG pathway tgt04620
Organism: Tinamus guttatus (white-throated tinamou) (Eukaryotes > Animals > Birds > Palaeognathae)
The steps and any description are KEGG's general ones. This genome's genes are matched to them by orthology.
Only part of this genome's gene assignments is listed here.
Class: Organismal Systems > Immune system

Interactions and regulation (reference wiring, genes placed by orthology)
- 104572057 [TLR1] binds TLR2.
- TLR2 activates RAC1 and the complex of MYD88 + TOLLIP.
- RAC1 activates PIK3CA group (PIK3CA, PIK3CD, PIK3CB, PIK3R3, PIK3R1, PIK3R2).
- PIK3CA group indirectly activates AKT3/AKT2/AKT1.
- AKT3/AKT2/AKT1 indirectly activates NFKB1.
- NFKB1 induces expression of IL12A/IL12B and 104573836 [CCL5].
- LY96 binds TLR4.
- TLR4 activates MYD88.
- MYD88 activates IRAK4 and FADD.
- FADD activates 104577131 [CASP8]/104577132 [CASP8].
- IRAK4 activates TRAF6.
- TRAF6 activates MAP3K7.
- MAP3K7 activates IKBKB, MAP2K3/MAP2K6 and MAP2K4 by phosphorylation.
- IKBKB phosphorylates NFKBIA.
- NFKBIA inhibits NFKB1.
- MAP2K4 phosphorylates MAPK9/MAPK8/MAPK10.
- MAPK9/MAPK8/MAPK10 phosphorylates FOS/JUN.
- FOS/JUN induces expression of IL12A/IL12B and 104573836 [CCL5].
- MAP2K3/MAP2K6 phosphorylates MAPK13 group (MAPK13, MAPK14, MAPK11, MAPK12).
- MAPK13 group activates FOS/JUN.
- 104572058 [TLR6] binds TLR2.
- MYD88 activates TRAF6.
- TAB1 binds TAB2 and MAP3K7.
- The complex of IKBKB + CHUK activates NFKB1.
- TLR5 activates MYD88.
- 104574060 [RIPK1] inhibits TRAF6.
- MAP3K8 inhibits NFKB1.
- MAP3K8 phosphorylates MAP2K1/MAP2K2.
- MAP2K1/MAP2K2 phosphorylates MAPK1.
- MAPK1 activates FOS/JUN.
- TLR3 activates TICAM1.
- TICAM1 activates TRAF3 and the complex of TRAF6 + 104574060 [RIPK1].
- The complex of TRAF6 + 104574060 [RIPK1] activates MAP3K7.
- TRAF3 activates the complex of TBK1 + IKBKE.
- The complex of TBK1 + IKBKE activates IRF7 by phosphorylation.
- IRF7 induces expression of IFNA7/104573472 [IFNA].
- TLR7 binds MYD88.
- IRAK4 binds TRAF6.
- TRAF6 activates IRF7 by phosphorylation.
- SPP1 activates IRF7.
- CHUK phosphorylates IRF7.
- IFNA7/104573472 [IFNA] activates IFNAR1/IFNAR2.
- IFNAR1/IFNAR2 activates JAK1.
- JAK1 activates STAT1.

Genes
- PIK3CA (104568930): phosphatidylinositol 4,5-bisphosphate 3-kinase catalytic subunit alpha isoform [K00922; EC 2.7.1.153]
- PIK3CD (104569264): LOW QUALITY PROTEIN: phosphatidylinositol 4,5-bisphosphate 3-kinase catalytic subunit delta isoform [K00922; EC 2.7.1.153]
- PIK3CB (104575706): phosphatidylinositol 4,5-bisphosphate 3-kinase catalytic subunit beta isoform [K00922; EC 2.7.1.153]
- FADD (104567940): FAS-associated death domain protein [K02373]
- NFKB1 (104570079): nuclear factor NF-kappa-B p105 subunit [K02580]
- PIK3R3 (104574053): phosphoinositide-3-kinase regulatory subunit alpha/beta/delta [K02649]
- PIK3R1 (104575770): phosphoinositide-3-kinase regulatory subunit alpha/beta/delta [K02649]
- PIK3R2 (104577735): phosphoinositide-3-kinase regulatory subunit alpha/beta/delta [K02649]
- 104574060: receptor-interacting serine/threonine-protein kinase 1-like [K02861; EC 2.7.11.1]
- CD40 (104575468): tumor necrosis factor receptor superfamily member 5-like [K03160]
- TRAF3 (104577073): TNF receptor-associated factor 3 [K03174]
- TRAF6 (104574137): TNF receptor-associated factor 6 [K03175; EC 2.3.2.27]
- MAP2K1 (104568332): dual specificity mitogen-activated protein kinase kinase 1 [K04368; EC 2.7.12.2]
- MAP2K2 (104576452): dual specificity mitogen-activated protein kinase kinase 2 [K04369; EC 2.7.12.2]
- MAPK1 (104573487): LOW QUALITY PROTEIN: mitogen-activated protein kinase 1 [K04371; EC 2.7.11.24]
- FOS (104579149): proto-oncogene c-Fos [K04379]
- RAC1 (104573748): ras-related C3 botulinum toxin substrate 1 isoform X1 [K04392]
- 104577131: LOW QUALITY PROTEIN: caspase-8-like [K04398; EC 3.4.22.61]
- 104577132: caspase-8-like [K04398; EC 3.4.22.61]
- TAB1 (104572947): TAK1-binding protein 1 [K04403]
- TAB2 (104569901): TAK1-binding protein 2 [K04404]
- MAP3K8 (104570213): mitogen-activated protein kinase kinase kinase 8 [K04415; EC 2.7.11.25]
- MAP3K7 (104575445): mitogen-activated protein kinase kinase kinase 7 isoform X1 [K04427; EC 2.7.11.25]
- MAP2K4 (104569701): dual specificity mitogen-activated protein kinase kinase 4 [K04430; EC 2.7.12.2]
- MAP2K3 (104573266): dual specificity mitogen-activated protein kinase kinase 3-like [K04432; EC 2.7.12.2]
- MAP2K6 (104564900): dual specificity mitogen-activated protein kinase kinase 6 [K04433; EC 2.7.12.2]
- MAPK9 (104567755): mitogen-activated protein kinase 9 isoform X1 [K04440; EC 2.7.11.24]
- MAPK8 (104573205): mitogen-activated protein kinase 8 isoform X1 [K04440; EC 2.7.11.24]
- MAPK10 (104573426): mitogen-activated protein kinase 10 [K04440; EC 2.7.11.24]
- MAPK13 (104564316): mitogen-activated protein kinase 13-like [K04441; EC 2.7.11.24]
- MAPK14 (104564324): mitogen-activated protein kinase 14 [K04441; EC 2.7.11.24]
- MAPK11 (104580471): mitogen-activated protein kinase 11 [K04441; EC 2.7.11.24]
- MAPK12 (104580476): mitogen-activated protein kinase 12 [K04441; EC 2.7.11.24]
- JUN (104568780): transcription factor AP-1 [K04448]
- AKT3 (104569750): RAC-gamma serine/threonine-protein kinase isoform X1 [K04456; EC 2.7.11.1]
- AKT2 (104572761): RAC-beta serine/threonine-protein kinase [K04456; EC 2.7.11.1]
- AKT1 (104579774): RAC-alpha serine/threonine-protein kinase [K04456; EC 2.7.11.1]
- CHUK (104567814): inhibitor of nuclear factor kappa-B kinase subunit alpha [K04467; EC 2.7.11.10]
- MYD88 (104578292): myeloid differentiation primary response protein MyD88 [K04729]
- IRAK4 (104568625): interleukin-1 receptor-associated kinase 4 [K04733; EC 2.7.11.1]
- NFKBIA (104574504): NF-kappa-B inhibitor alpha [K04734]
- IFNAR1 (104566674): interferon receptor 1 [K05130]
- IFNAR2 (104566669): interferon receptor 2 [K05131]
- 104572057: LOW QUALITY PROTEIN: toll-like receptor 1 [K05398]
- LY96 (104577923): lymphocyte antigen 96 [K05400]
- TLR3 (104572445): toll-like receptor 3 [K05401]
- TOLLIP (104575274): toll-interacting protein [K05402]
- TLR7 (104580785): toll-like receptor 7 [K05404]
- IL12A (104581103): interleukin 12A [K05406]
- TBK1 (104574964): serine/threonine-protein kinase TBK1 [K05410; EC 2.7.11.10]
- 104577452: LOW QUALITY PROTEIN: uncharacterized protein LOC104577452 [K05412]
- 104573472: interferon alpha [K05414]
- IFNA7 (104578601): interferon alpha [K05414]
- IL12B (104578175): interleukin 12B [K05425]
- TICAM1 (104575371): toll-like receptor adapter molecule 1 [K05842]
- SPP1 (104571591): secreted phosphoprotein 1 [K06250]
- IKBKB (104566044): inhibitor of nuclear factor kappa-B kinase subunit beta [K07209; EC 2.7.11.10]
- IKBKE (104566456): inhibitor of nuclear factor kappa-B kinase subunit epsilon [K07211; EC 2.7.11.10]
- IRF7 (104569020): interferon regulatory factor 7 [K09447]
- TLR2 (104566013): toll-like receptor 2 [K10159]
- TLR4 (104572062): toll-like receptor 4 [K10160]
- TLR5 (104570279): toll-like receptor 5 [K10168]
- 104572058: toll-like receptor 1 [K10169]
- JAK1 (104564512): tyrosine-protein kinase JAK1 [K11217; EC 2.7.10.2]
- STAT1 (104565536): signal transducer and activator of transcription 1-alpha/beta [K11220]
- 104573836: C-C motif chemokine 5 [K12499]
